Organism: Ameyamaea chiangmaiensis. Proteins placed by automatic annotation (unreviewed entries).

Sub-pathway: isopentenyl diphosphate from 1-deoxy-D-xylulose 5-phosphate
Step 1 of 6: 1-deoxy-D-xylulose-5-phosphate reductoisomerase (EC 1.1.1.267). Genes: dxr (HUK82_07855, A0A850PDY4)
  2-C-methyl-D-erythritol 4-phosphate + NADP(+) = 1-deoxy-D-xylulose 5-phosphate + NADPH + H(+) [RHEA:13717]
Step 4 of 6: 2-C-methyl-D-erythritol 2,4-cyclodiphosphate synthase (EC 4.6.1.12). Genes: ispF (HUK82_16210, A0A850PI63)
  4-CDP-2-C-methyl-D-erythritol 2-phosphate = 2-C-methyl-D-erythritol 2,4-cyclic diphosphate + CMP [RHEA:23864]
Step 5 of 6: (E)-4-hydroxy-3-methylbut-2-enyl-diphosphate synthase (flavodoxin) (EC 1.17.7.3). Genes: ispG (HUK82_04230, A0A850P794)
  (2E)-4-hydroxy-3-methylbut-2-enyl diphosphate + oxidized [flavodoxin] + H2O + 2 H(+) = 2-C-methyl-D-erythritol 2,4-cyclic diphosphate + reduced [flavodoxin] [RHEA:43604]
Step 6 of 6: 4-hydroxy-3-methylbut-2-enyl diphosphate reductase (EC 1.17.7.4). Genes: ispH (HUK82_03620, A0A850P4T5)
  isopentenyl diphosphate + 2 oxidized [2Fe-2S]-[ferredoxin] + H2O = (2E)-4-hydroxy-3-methylbut-2-enyl diphosphate + 2 reduced [2Fe-2S]-[ferredoxin] + 2 H(+) [RHEA:24488]
  dimethylallyl diphosphate + 2 oxidized [2Fe-2S]-[ferredoxin] + H2O = (2E)-4-hydroxy-3-methylbut-2-enyl diphosphate + 2 reduced [2Fe-2S]-[ferredoxin] + 2 H(+) [RHEA:24825]

Pathway: isopentenyl diphosphate biosynthesis via DXP pathway (isoprenoid biosynthesis) in Ameyamaea chiangmaiensis.
